Pathway: Pinene, camphor and geraniol degradation - Candidatus Koribacter versatilis
KEGG pathway aba00907
Organism: Candidatus Koribacter versatilis (Prokaryotes > Bacteria > Acidobacteriota > Korobacter)
Projected from a reference pathway through KEGG orthologs, so not all of it need apply to this organism.
Class: Metabolism > Metabolism of terpenoids and polyketides

## Reactions
- 3-Hydroxy-3-(4-methylpent-3-en-1-yl)glutaryl-CoA => 7-Methyl-3-oxo-6-octenoyl-CoA. 3-Hydroxy-3-(4-methylpent-3-en-1-yl)glutaryl-CoA <=> 7-Methyl-3-oxo-6-octenoyl-CoA + Acetate (R08090, EC 4.1.3.4). Catalysed by hydroxymethylglutaryl-CoA lyase: Acid345_1427.
- 7-Methyl-3-oxo-6-octenoyl-CoA => 5-Methylhex-4-enoyl-CoA. 7-Methyl-3-oxo-6-octenoyl-CoA + CoA <=> 5-Methylhex-4-enoyl-CoA + Acetyl-CoA (R08091, EC 2.3.1.16). Catalysed by acetyl-CoA acyltransferase: Acid345_2470.
- 5-Methyl-3-oxo-4-hexenoyl-CoA => 3-Methylcrotonyl-CoA. 5-Methyl-3-oxo-4-hexenoyl-CoA + CoA <=> 3-Methylcrotonyl-CoA + Acetyl-CoA (R08095, EC 2.3.1.16). Catalysed by acetyl-CoA acyltransferase: Acid345_2470.
